CMP-3-deoxy-D-manno-octulosonate biosynthesis in Dysgonomonas hofstadii

Class: Nucleotide-sugar biosynthesis. Proteins placed by automatic annotation (unreviewed entries).

Sub-pathway: CMP-3-deoxy-D-manno-octulosonate from 3-deoxy-D-manno-octulosonate and CTP
Step 1 of 1: 3-deoxy-manno-octulosonate cytidylyltransferase (EC 2.7.7.38). Genes: kdsB (GGR21_003780, A0A840CT43)
  3-deoxy-alpha-D-manno-oct-2-ulosonate + CTP = CMP-3-deoxy-beta-D-manno-octulosonate + diphosphate [RHEA:23448]
